4-aminobutanoate degradation in Drosophila sechellia

Class: Amino-acid degradation. Proteins placed by automatic annotation (unreviewed entries).

Member: succinate-semialdehyde dehydrogenase (NAD(+)) (EC 1.2.1.24); succinate-semialdehyde dehydrogenase [NAD(P)(+)] (EC 1.2.1.16). Genes: Dsec\GM10233 (Dsec_GM10233, B4ICB5)
  succinate semialdehyde + NAD(+) + H2O = succinate + NADH + 2 H(+) [RHEA:13217]
